Quorum sensing - Thermococcus barossii
KEGG pathway tbs02024
Organism: Thermococcus barossii (Prokaryotes > Archaea > Methanobacteriota > Thermococcus)
The steps and any description are KEGG's general ones. This genome's genes are matched to them by orthology.
Class: Cellular Processes > Cellular community - prokaryotes

Quorum sensing (QS) is a regulatory system that allows bacteria to share information about cell density and adjust gene expression accordingly. All QS bacteria produce and release chemical signal molecules called autoinducers (AIs) that increase in concentration as a function of cell density. The most commonly studied AIs belong to one of the following three categories: acylated homoserine lactones, also referred to as AI-1, used by Gram-negative bacteria; peptide signals, used by Gram-positive bacteria; and AI-2, used by both Gram-negative and Gram-positive bacteria. QS can be divided into at least 4 steps: production of AIs by the bacterial cell; release of AIs, either actively or passively, into the surrounding environment; recognition of AIs by specific receptors; and leading to changes in gene regulation once they exceed a threshold concentration. The processes controlled by QS include virulence, competence, conjugation, antibiotic production, motility, sporulation, and biofilm formation.

Genes:
  A3L01_05375: hypothetical protein [K20276]
  A3L01_05410: hypothetical protein [K20276]
  A3L01_07030: DNA-binding protein [K02035]
  A3L01_09910: peptide ABC transporter substrate-binding protein [K02035]
  A3L01_06380: peptide ABC transporter substrate-binding protein [K02035]
  A3L01_09465: DNA-binding protein [K02035]
  A3L01_07025: peptide ABC transporter permease [K02033]
  A3L01_09865: hypothetical protein [K02033]
  A3L01_09880: hypothetical protein [K02033]
  A3L01_09915: peptide ABC transporter permease [K02033]
  A3L01_06385: peptide ABC transporter permease [K02033]
  A3L01_09470: peptide ABC transporter permease [K02033]
  A3L01_07020: peptide ABC transporter permease [K02034]
  A3L01_09870: hypothetical protein [K02034]
  A3L01_09875: peptide ABC transporter permease [K02034]
  A3L01_09920: peptide transporter [K02034]
  A3L01_06390: peptide ABC transporter permease [K02034]
  A3L01_09475: peptide ABC transporter permease [K02034]
  A3L01_07015: dipeptide/oligopeptide/nickel ABC transporter ATP-binding protein [K02031]
  A3L01_09925: dipeptide/oligopeptide/nickel ABC transporter ATP-binding protein [K02031]
  A3L01_06395: dipeptide/oligopeptide/nickel ABC transporter ATP-binding protein [K02031]
  A3L01_09480: dipeptide/oligopeptide/nickel ABC transporter ATP-binding protein [K02031]
  A3L01_09485: peptide ABC transporter [K02032]
  A3L01_06400: oligopeptide ABC transporter ATP-binding protein [K02032]
  A3L01_09930: oligopeptide ABC transporter ATP-binding protein [K02032]
  A3L01_01150: preprotein translocase subunit SecY [K03076]
  A3L01_03685: signal recognition particle-docking protein FtsY [K03110]
  A3L01_01325: signal recognition particle [K03106; EC 3.6.5.4]
